# miR-129-5p (seed UUUUUGC)

Organism: Mus musculus
Source: TargetScanHuman 8.0
Method: default predictions from seed matches in 3' UTRs; a lower score predicts stronger repression; sites lie in this species' sequence aligned to the human 3' UTR, and genes are matched by the human symbol

Members: mmu-miR-129-5p CUUUUUGCGGUCUGGGCUUGC

Cumulative weighted context++ score -0.4 or lower (6):
Cdc42ep3, Ift20, Arrdc3, Igip, Pmepa1, FTCDNL1

Score from -0.4 to -0.2 (20):
- AC068987.1
- C16orf80
- Cacng2 (calcium channel, voltage-dependent, gamma subunit 2)
- Camk2n1 (calcium/calmodulin-dependent protein kinase II inhibitor 1)
- Cib2 (calcium and integrin binding family member 2)
- Ext1 (exostosin glycosyltransferase 1)
- Galnt1 (polypeptide N-acetylgalactosaminyltransferase 1)
- Glcci1 (glucocorticoid induced transcript 1)
- Hoxc10 (homeobox C10)
- Klhl32 (kelch-like 32)
- Lrrc4c (leucine rich repeat containing 4C)
- Npepps (aminopeptidase puromycin sensitive)
- Nr4a2 (nuclear receptor subfamily 4, group A, member 2)
- Pou3f1 (POU domain, class 3, transcription factor 1)
- Ptma (prothymosin alpha)
- Rbfox3 (RNA binding protein, fox-1 homolog (C. elegans) 3)
- Tmtc4 (transmembrane and tetratricopeptide repeat containing 4)
- Uncx (UNC homeobox)
- Vcp (valosin containing protein)
- Zfp36l1 (zinc finger protein 36, C3H type-like 1)

Score weaker than -0.2, or not scored (434):
Aard, AC022498.1, Acp1, Actn1, Adam10, Adcy5, Adcyap1r1, Adgrl3, Aff3, Ago3, Ahdc1, Ahsa2, Akap10, Amd1, Ammecr1l, Amotl2, Angel2, Apc, Arhgef10l, Arnt, Arsg, Ass1, Atg7, Atp2b4, Atp8b2,
Auts2, Bach2, Banp, Baz2a, Bcl11b, Bin3, Bmpr2, Bnc2, Bptf, Brd4, Brf2, C10orf11, C10orf2, C12orf29, C14orf37, C6orf223, C9orf47, Cacna1a, Cacna1e, Cacna2d1, Cacna2d2, Cadm1, Calm1, Camk2d, Camk4,
Capzb, Casz1, Cbx4, Cbx6, Cbx7, CCDC140, Ccdc39, Cdh2, Cdyl2, Celf1, Celf2, Chdh, Chic2, Chst1, Ckap4, Cmip, Cnbp, Cnih4, Col1a1, Crebzf, Crp, Csmd1, Csmd2, Cstf2t, Ctbp2,
CTC-432M15.3, Ctdspl2, CXorf23, Cxxc4, D5Ertd579e, Dab2ip, Dcx, Ddx3x, Dgkh, Dhx30, Dlgap2, Dlk1, Dlx2, Dmd, Dmrta2, Dnajc13, Dnmt3a, Dock3, Dusp10, Ebf1, Efnb2, Eif4g3, Elavl3, Elavl4, Ep300,
Epha8, Ephb1, Erbb4, Esr2, Esrp2, Esrrg, Ets1, Etv1, Etv5, Etv6, Fam114a2, Fam135b, Fam168a, Fbxw7, Fhip2a, Fign, Fkbp5, Fmr1, Fndc3b, Fndc5, Focad, Foxp2, Foxp4, Frmpd4, Frs2,
Fubp1, Fut8, G3bp1, Gabbr2, Gabpb2, Gabrb1, Gbx2, Gdf11, Gdnf, Gfra2, Gins2, Glg1, Glul, Gnaq, Gnrhr, Gpbp1, Gpr160, Gpr37l1, Gprin3, Grin2b, Grm4, Grm5, Grm7, Gsk3b, Gtf2a1,
Hdgf, Hdgfl3, Hic2, Hmgb1, Hnrnpa1, Hnrnpk, Homer1, Hook3, Hoxa3, Hs3st3b1, Iffo2, Igf2bp1, Igsf3, Insig1, Insyn2b, Irf2bpl, Isl1, Itga2, Jag2, Jakmip3, Jdp2, Jph4, Kat6b, Kcmf1, Kcnj13,
Kcnk12, Kctd1, Kdm2a, Kdm2b, KIAA1958, Kif26a, Klf7, Klhl15, Klhl28, Kmt2c, Kpna6, Larp1, Leng1, Lgsn, Lig3, Lin54, Lpgat1, Lpp, Lrrc40, Lsm12, Lsm14b, Man1a, Map3k7, Map6d1, Mapk1,
Mapre1, Marchf5, Matr3, Mbnl1, Mdga2, Med12l, Med26, Mef2a, Meis1, Mex3a, Mfap3l, Minar1, Mindy2, Mylk, Mypn, Myrip, Naa15, Naa35, Nalf1, Ncoa1, Ndufb9, Neurl1b, Nfia, Nfib, Nfic,
Nipbl, Nptx1, Nr2c2, Nr3c2, Nrg2, Nrn1, Nrxn1, Nrxn2, Nrxn3, Nudt10, Nudt17, Nufip2, Nup50, Nus1, Omd, Onecut3, Otud7a, Otx1, Oxr1, P4ha2, Pabpc1, Pacsin1, Pak3, Pan3, Papolg,
Pax2, Pax5, Pax6, Pbx1, Pcbp2, Pcdh8, Pcnp, Phf12, Phf21a, Phf8, Pias4, Piezo2, Pin1, Pitpna, Plekha2, Plekha3, Plekha7, Plekho1, Plxna4, Pou3f2, Ppl, Ppp1r12a, Ppp2r2d, Ppp2r5c, Prpf40a,
Psma4, Ptp4a1, Ptpn1, Ptpn4, Ptprf, Ptprg, Ptprz1, Pura, Qtman, Rab10, Rab21, Rab3b, Rb1, Rbak, Rbfox1, Rbfox2, Rbms1, Rbms2, Rbms3, Rcor1, Rims2, Rims3, Rnf11, Rnf24, Robo1,
Rock1, Rora, RP11-1055B8.7, RP11-169F17.1, Rpgrip1l, Rpl14, Rps6ka5, Rps6kb1, Rragd, Rsbn1l, Rsf1, Runx1, Runx1t1, Ryr2, Samd11, Samd4b, Satb1, Sbk1, Sbno1, Scn8a, Sec14l1, Sec61a1, SETD9, Sf3b3, Sfmbt1,
Sgms1, Sh3kbp1, Shisa9, SIAH1, Sik2, Slbp, Slc16a3, Slc16a7, Slc17a6, Slc25a25, SLC2A4RG, Slc43a1, Slc7a1, Slc8a1, Socs2, Sox12, Sox4, Sox6, Sp3, Sp4, Sp8, Sstr2, Stat1, Stim2, Stk40,
Stox2, Styx, Sulf2, Sumo2, Sun2, Syncrip, Syt1, Syt7, Taf1d, Taok3, Tasor, Tbc1d15, Tbc1d30, Tcf4, Tenm4, Tent4b, Terf2, Tet1, Tgif2, Thra, Tial1, Timm22, Tiparp, Tmcc1, Tmem242,
Tmem65, Tnpo1, Tnpo3, Tnrc6a, Tnrc6b, Tnrc6c, Tomm40, Tox, Trerf1, Trio, Trip11, Tshz1, Ttc13, Ube2o, Ube2r2, Ubn2, Unc13a, Unk, Usf2, Usp13, Usp15, USP6, Vil1, Vldlr, Vps13b,
Wdfy3, Wwc1, Xkr4, Xpo7, Ybx1, Yipf6, Ywhab, Ywhaq, Zbtb10, Zbtb20, Zbtb34, Zbtb7a, Zdhhc20, Zeb2, Zfhx3, Zfhx4, Zfp1, Zfp280c, Zfp281, Zfp385a, Zfp462, Zfp516, Zfp609, Zfp618, Zfp703,
Zfp91, Zfx, ZFY, Zmat2, Zmat3, ZNF395, ZNF804B, Znrf1, Zswim6
